MapMan bin: Vesicle trafficking > multi-pathway trafficking regulation > vesicle tethering > RAB-GTPase membrane association > RAB-GTPase geranylgeranyltransferase (RGT) complex > subunit alpha
Species: Solanum lycopersicum
Database: MapMan bin assignment (MapMan store resource 539)
Identifier: 22.5.2.4.1.1
Parent bin: Vesicle trafficking > multi-pathway trafficking regulation > vesicle tethering > RAB-GTPase membrane association > RAB-GTPase geranylgeranyltransferase (RGT) complex

Genes assigned to this bin (1):
- LOC101257956 (geranylgeranyl transferase type-2 subunit alpha 1)
